A KEGG organism pathway
Organism: Microtus oregoni (creeping vole) (Eukaryotes > Animals > Mammals > Rodents) (part 2 of 2)
Derived from the reference map by orthology, which does not show that the pathway is active here.

## Genes
  121462386: 60S ribosomal protein L6-like [K02934]
  121462438: 60S ribosomal protein L6-like [K02934]
  121458424: 60S ribosomal protein L6-like [K02934]
  121465525: 60S ribosomal protein L6-like [K02934]
  121465731: 60S ribosomal protein L6-like [K02934]
  121466159: 60S ribosomal protein L6-like [K02934]
  121444136: 60S ribosomal protein L6-like [K02934]
  121444565: 60S ribosomal protein L6-like [K02934]
  121437105: 60S ribosomal protein L6-like [K02934]
  121437228: 60S ribosomal protein L6-like [K02934]
  121437528: 60S ribosomal protein L6 [K02934]
  121444663: 60S ribosomal protein L6 [K02934]
  121450828: 60S ribosomal protein L6-like [K02934]
  121445452: 60S ribosomal protein L6-like [K02934]
  121445465: 60S ribosomal protein L6-like [K02934]
  121445488: 60S ribosomal protein L6-like [K02934]
  121445527: 60S ribosomal protein L6-like [K02934]
  121445687: 60S ribosomal protein L6 [K02934]
  121445768: 60S ribosomal protein L6 [K02934]
  Rpl6 (121446578): 60S ribosomal protein L6 isoform X1 [K02934]
  121440726: 60S ribosomal protein L6-like [K02934]
  121441069: 60S ribosomal protein L6-like [K02934]
  121441135: 60S ribosomal protein L6-like [K02934]
  121434069: 60S ribosomal protein L6-like [K02934]
  121434275: 60S ribosomal protein L6-like [K02934]
  121442252: 60S ribosomal protein L6-like [K02934]
  121442851: 60S ribosomal protein L6-like [K02934]
  121454512: 60S ribosomal protein L7-like [K02937]
  Rpl7 (121458447): 60S ribosomal protein L7 [K02937]
  121438314: 60S ribosomal protein L7-like [K02937]
  121454115: 60S ribosomal protein L7a-like [K02936]
  121455294: 60S ribosomal protein L7a-like [K02936]
  Rpl7a (121462669): 60S ribosomal protein L7a [K02936]
  121462873: 60S ribosomal protein L7a [K02936]
  121462957: 60S ribosomal protein L7a-like [K02936]
  121464178: 60S ribosomal protein L7a-like [K02936]
  121458807: 60S ribosomal protein L7a-like [K02936]
  121453049: 60S ribosomal protein L7a [K02936]
  121465837: 60S ribosomal protein L7a-like [K02936]
  121453412: 60S ribosomal protein L7a [K02936]
  121443656: 60S ribosomal protein L7a-like [K02936]
  121437844: 60S ribosomal protein L7a-like [K02936]
  121438366: 60S ribosomal protein L7a-like [K02936]
  121439040: 60S ribosomal protein L7a-like [K02936]
  121439726: 60S ribosomal protein L7a-like [K02936]
  121439747: 60S ribosomal protein L7a-like [K02936]
  121432694: 60S ribosomal protein L7a-like [K02936]
  121447249: 60S ribosomal protein L7a-like [K02936]
  121440715: 60S ribosomal protein L7a-like [K02936]
  121440990: 60S ribosomal protein L7a-like [K02936]
  121441814: 60S ribosomal protein L7a-like [K02936]
  121435878: 60S ribosomal protein L7a-like [K02936]
  Rpl8 (121461259): 60S ribosomal protein L8 [K02938]
  121465472: 60S ribosomal protein L8-like [K02938]
  Rpl9 (121460834): 60S ribosomal protein L9 [K02940]
  121461136: 60S ribosomal protein L9-like [K02940]
  121459122: 60S ribosomal protein L9-like [K02940]
  121453488: 60S ribosomal protein L9-like [K02940]
  121451509: 60S ribosomal protein L9-like [K02940]
  121434809: 60S ribosomal protein L9-like [K02940]
  Rpl10l (121452544): 60S ribosomal protein L10-like isoform X1 [K02866]
  121437168: 60S ribosomal protein L10-like [K02866]
  121440295: 60S ribosomal protein L10 [K02866]
  121453678: 60S ribosomal protein L10a-like [K02865]
  121445608: 60S ribosomal protein L10a-like [K02865]
  121449032: 60S ribosomal protein L10a-like [K02865]
  Rpl10a (121435456): 60S ribosomal protein L10a isoform X1 [K02865]
  121455265: 60S ribosomal protein L11 [K02868]
  121453247: 60S ribosomal protein L11-like [K02868]
  121432736: 60S ribosomal protein L11-like [K02868]
  Rpl11 (121448441): 60S ribosomal protein L11 [K02868]
  121448927: 60S ribosomal protein L11-like [K02868]
  121460864: 60S ribosomal protein L12 [K02870]
  Rpl12 (121462590): 60S ribosomal protein L12 [K02870]
  121438916: 60S ribosomal protein L12-like [K02870]
  121443404: 60S ribosomal protein L12-like [K02870]
  121463031: 60S ribosomal protein L13-like [K02873]
  121457743: 60S ribosomal protein L13-like [K02873]
  Rpl13 (121447183): 60S ribosomal protein L13 [K02873]
  121433015: 60S ribosomal protein L13-like [K02873]
  121458077: 60S ribosomal protein L13-like isoform X1 [K02873]
  Rpl13a (121447405): 60S ribosomal protein L13a [K02872]
  Rpl14 (121464375): 60S ribosomal protein L14 [K02875]
  121453241: 60S ribosomal protein L14-like [K02875]
  121445162: 60S ribosomal protein L14-like [K02875]
  Rpl15 (121454925): 60S ribosomal protein L15 [K02877]
  121462812: 60S ribosomal protein L15-like [K02877]
  121462902: 60S ribosomal protein L15-like [K02877]
  121463428: 60S ribosomal protein L15 [K02877]
  121438841: 60S ribosomal protein L15-like [K02877]
  121440613: 60S ribosomal protein L15-like [K02877]
  121434147: 60S ribosomal protein L15-like [K02877]
  121455256: 60S ribosomal protein L17-like [K02880]
  121463455: 60S ribosomal protein L17-like [K02880]
  121448560: 60S ribosomal protein L17-like [K02880]
  121448625: 60S ribosomal protein L17-like [K02880]
  121435604: 60S ribosomal protein L17-like [K02880]
  121434382: 60S ribosomal protein L17 [K02880]
  Rpl17 (121438830): 60S ribosomal protein L17 [K02880]
  121441619: 60S ribosomal protein L17 [K02880]
  121443626: 60S ribosomal protein L17-like [K02880]
  121445198: 60S ribosomal protein L17 [K02880]
  121453480: 60S ribosomal protein L17-like [K02880]
  121454155: 60S ribosomal protein L17 [K02880]
  Rpl18 (121457445): 60S ribosomal protein L18 [K02883]
  121464265: 60S ribosomal protein L18-like [K02883]
  121458993: 60S ribosomal protein L18 [K02883]
  121432446: 60S ribosomal protein L18-like [K02883]
  121433475: 60S ribosomal protein L18-like [K02883]
  Rpl18a (121462829): 60S ribosomal protein L18a [K02882]
  121462983: 60S ribosomal protein L18a-like [K02882]
  121458484: 60S ribosomal protein L18a-like [K02882]
  121461834: 60S ribosomal protein L19 [K02885]
  121456215: 60S ribosomal protein L19 [K02885]
  121444557: 60S ribosomal protein L19-like [K02885]
  121450784: 60S ribosomal protein L19 [K02885]
  121438937: 60S ribosomal protein L19 [K02885]
  121442317: 60S ribosomal protein L19 [K02885]
  121435564: 60S ribosomal protein L19-like [K02885]
  121453674: 60S ribosomal protein L21-like [K02889]
  121445167: 60S ribosomal protein L21-like [K02889]
  Rpl22l1 (121452922): 60S ribosomal protein L22-like 1 [K02891]
  121453673: 60S ribosomal protein L22-like [K02891]
  121445191: 60S ribosomal protein L22-like [K02891]
  Rpl22 (121448739): 60S ribosomal protein L22 [K02891]
  121448760: 60S ribosomal protein L22-like [K02891]
  121442845: 60S ribosomal protein L22-like [K02891]
  121444330: 60S ribosomal protein L22-like 1 [K02891]
  121444397: 60S ribosomal protein L22-like 1 [K02891]
  121462429: 60S ribosomal protein L22-like 1 [K02891]
  Rpl23 (121456632): 60S ribosomal protein L23 [K02894]
  121437328: 60S ribosomal protein L23-like [K02894]
  121437456: 60S ribosomal protein L23-like [K02894]
  121442089: 60S ribosomal protein L23-like [K02894]
  121442427: 60S ribosomal protein L23 [K02894]
  121460820: 60S ribosomal protein L23a-like [K02893]
  121454559: 60S ribosomal protein L23a-like [K02893]
  121455255: 60S ribosomal protein L23a-like [K02893]
  121455438: 60S ribosomal protein L23a-like [K02893]
  121455576: 60S ribosomal protein L23a-like [K02893]
  121461819: 60S ribosomal protein L23a-like [K02893]
  Rpl23a (121456094): 60S ribosomal protein L23a [K02893]
  121463380: 60S ribosomal protein L23a-like isoform X1 [K02893]
  121451838: 60S ribosomal protein L23a-like [K02893]
  121458545: 60S ribosomal protein L23a-like [K02893]
  121465114: 60S ribosomal protein L23a-like isoform X1 [K02893]
  121452356: 60S ribosomal protein L23a-like [K02893]
  121465528: 60S ribosomal protein L23a-like [K02893]
  121465607: 60S ribosomal protein L23a-like [K02893]
  121460133: 60S ribosomal protein L23a-like [K02893]
  121460358: 60S ribosomal protein L23a-like [K02893]
  121443751: 60S ribosomal protein L23a-like [K02893]
  121450466: 60S ribosomal protein L23a-like [K02893]
  121436572: 60S ribosomal protein L23a-like [K02893]
  121446110: 60S ribosomal protein L23a [K02893]
  121438969: 60S ribosomal protein L23a-like [K02893]
  121433254: 60S ribosomal protein L23a-like [K02893]
  121441042: 60S ribosomal protein L23a-like [K02893]
  121434692: 60S ribosomal protein L23a-like [K02893]
  121434856: 60S ribosomal protein L23a-like [K02893]
  121442804: 60S ribosomal protein L23a-like [K02893]
  121443505: 60S ribosomal protein L23a-like [K02893]
  121432833: 60S ribosomal protein L23a-like [K02893]
  121434289: 60S ribosomal protein L23a-like [K02893]
  121444025: 60S ribosomal protein L23a-like [K02893]
  121451288: 60S ribosomal protein L23a-like [K02893]
  121432564: 60S ribosomal protein L23a-like [K02893]
  121460336: 60S ribosomal protein L23a-like [K02893]
  Rpl24 (121461831): 60S ribosomal protein L24 [K02896]
  Rsl24d1 (121466116): probable ribosome biogenesis protein RLP24 [K02896]
  121451677: 60S ribosomal protein L24-like [K02896]
  121445246: 60S ribosomal protein L24-like [K02896]
  121432632: probable ribosome biogenesis protein RLP24 [K02896]
  121439859: 60S ribosomal protein L24-like [K02896]
  121440678: 60S ribosomal protein L24-like [K02896]
  121454474: 60S ribosomal protein L26-like [K02898]
  121461110: 60S ribosomal protein L26-like [K02898]
  121462407: 60S ribosomal protein L26-like [K02898]
  Rpl26 (121456591): 60S ribosomal protein L26 [K02898]
  121463256: 60S ribosomal protein L26 [K02898]
  121464055: 60S ribosomal protein L26-like [K02898]
  121451785: 60S ribosomal protein L26 [K02898]
  121458426: 60S ribosomal protein L26 [K02898]
  121453349: 60S ribosomal protein L26-like [K02898]
  121459855: 60S ribosomal protein L26-like [K02898]
  121466373: 60S ribosomal protein L26 [K02898]
  121450846: 60S ribosomal protein L26 [K02898]
  121451035: 60S ribosomal protein L26-like 1 [K02898]
  121438693: 60S ribosomal protein L26-like [K02898]
  121432454: 60S ribosomal protein L26-like [K02898]
  121440156: 60S ribosomal protein L26-like [K02898]
  121440837: 60S ribosomal protein L26-like [K02898]
  121434114: 60S ribosomal protein L26-like [K02898]
  121455943: 60S ribosomal protein L27-like [K02901]
  121456899: 60S ribosomal protein L27-like [K02901]
  121463851: 60S ribosomal protein L27-like [K02901]
  121452744: 60S ribosomal protein L27-like [K02901]
  121458971: 60S ribosomal protein L27-like [K02901]
  121466548: 60S ribosomal protein L27-like [K02901]
  121434730: 60S ribosomal protein L27-like [K02901]
  121435110: 60S ribosomal protein L27-like [K02901]
  Rpl27 (121442450): 60S ribosomal protein L27 [K02901]
  121446489: 60S ribosomal protein L27-like [K02901]
  121460942: 60S ribosomal protein L27a-like [K02900]
  121461894: 60S ribosomal protein L27a [K02900]
  121457088: 60S ribosomal protein L27a-like [K02900]
  Rpl27a (121457737): 60S ribosomal protein L27a [K02900]
  121464030: 60S ribosomal protein L27a-like [K02900]
  121464534: 60S ribosomal protein L27a-like [K02900]
  121452186: 60S ribosomal protein L27a-like [K02900]
  121460401: 60S ribosomal protein L27a-like [K02900]
  121451081: 60S ribosomal protein L27a-like [K02900]
  121438794: 60S ribosomal protein L27a-like [K02900]
  121439043: 60S ribosomal protein L27a-like [K02900]
  121432989: 60S ribosomal protein L27a [K02900]
  121441614: 60S ribosomal protein L27a-like [K02900]
  121448716: 60S ribosomal protein L27a-like [K02900]
  121448762: 60S ribosomal protein L27a-like [K02900]
  121435385: 60S ribosomal protein L27a-like [K02900]
  121449783: 60S ribosomal protein L27a-like [K02900]
  121435907: 60S ribosomal protein L27a-like [K02900]
  121455347: 60S ribosomal protein L28-like [K02903]
  121462954: 60S ribosomal protein L28-like [K02903]
  121453230: 60S ribosomal protein L28-like [K02903]
  121459857: 60S ribosomal protein L28-like [K02903]
  121437346: 60S ribosomal protein L28-like [K02903]
  121437554: 60S ribosomal protein L28-like [K02903]
  121450928: 60S ribosomal protein L28 [K02903]
  121442100: 60S ribosomal protein L28-like [K02903]
  Rpl28 (121449511): 60S ribosomal protein L28 [K02903]
  121449594: 60S ribosomal protein L28 [K02903]
  121451899: 60S ribosomal protein L28-like [K02903]
  121432783: 60S ribosomal protein L29 [K02905]
  121433184: 60S ribosomal protein L29-like [K02905]
  121442832: 60S ribosomal protein L29-like [K02905]
  121447551: 60S ribosomal protein L29-like [K02905]
  121452677: 60S ribosomal protein L29-like [K02905]
  121466128: 60S ribosomal protein L29-like [K02905]
  121432288: 60S ribosomal protein L29-like [K02905]
  121450371: 60S ribosomal protein L29-like [K02905]
  121452016: 60S ribosomal protein L29-like [K02905]
  121457309: 60S ribosomal protein L29-like [K02905]
  121463166: 60S ribosomal protein L29-like [K02905]
  121465395: 60S ribosomal protein L29-like [K02905]
  121449441: 60S ribosomal protein L29-like [K02905]
  121459915: 60S ribosomal protein L29-like [K02905]
  121461373: 60S ribosomal protein L30 [K02908]
  121456297: 60S ribosomal protein L30-like [K02908]
  121463043: 60S ribosomal protein L30-like [K02908]
  121458226: 60S ribosomal protein L30-like [K02908]
  121465093: 60S ribosomal protein L30-like [K02908]
  121465421: 60S ribosomal protein L30-like [K02908]
  Rpl30 (121437709): 60S ribosomal protein L30 [K02908]
  121440755: 60S ribosomal protein L30-like [K02908]
  121441729: 60S ribosomal protein L30-like [K02908]
  121448401: 60S ribosomal protein L30-like [K02908]
  121443452: 60S ribosomal protein L30-like [K02908]
  121443479: 60S ribosomal protein L30-like [K02908]
  121460461: 60S ribosomal protein L31 [K02910]
  121463738: 60S ribosomal protein L31 [K02910]
  121464638: 60S ribosomal protein L31-like [K02910]
  121452006: 60S ribosomal protein L31-like [K02910]
  121466198: 60S ribosomal protein L31-like [K02910]
  121444091: 60S ribosomal protein L31-like [K02910]
  121450904: 60S ribosomal protein L31-like [K02910]
  Rpl31 (121451106): 60S ribosomal protein L31 [K02910]
  121441345: 60S ribosomal protein L31-like [K02910]
  121449687: 60S ribosomal protein L31-like [K02910]
  121450007: 60S ribosomal protein L31-like [K02910]
  121453960: 60S ribosomal protein L31-like [K02910]
  121463516: 60S ribosomal protein L31-like [K02910]
  121461237: 60S ribosomal protein L32 [K02912]
  121461790: 60S ribosomal protein L32-like [K02912]
  121456828: 60S ribosomal protein L32 [K02912]
  121453697: 60S ribosomal protein L32-like [K02912]
  121444721: 60S ribosomal protein L32 [K02912]
  121437681: 60S ribosomal protein L32 [K02912]
  121446304: 60S ribosomal protein L32 [K02912]
  121447541: 60S ribosomal protein L32-like [K02912]
  121441303: 60S ribosomal protein L32-like [K02912]
  Rpl32 (121435190): 60S ribosomal protein L32 [K02912]
  121443167: 60S ribosomal protein L32-like [K02912]
  121461629: 60S ribosomal protein L34-like [K02915]
  121455965: 60S ribosomal protein L34 [K02915]
  121444022: 60S ribosomal protein L34 [K02915]
  121450562: 60S ribosomal protein L34-like [K02915]
  121437230: 60S ribosomal protein L34-like [K02915]
  121437404: 60S ribosomal protein L34-like [K02915]
  121437535: 60S ribosomal protein L34-like [K02915]
  121437543: 60S ribosomal protein L34-like [K02915]
  Rpl34 (121451028): 60S ribosomal protein L34 [K02915]
  121442251: 60S ribosomal protein L34 [K02915]
  121455804: 60S ribosomal protein L35 [K02918]
  Rpl35 (121462999): 60S ribosomal protein L35 [K02918]
  121452457: 60S ribosomal protein L35-like [K02918]
  121436678: 60S ribosomal protein L35-like [K02918]
  121437265: 60S ribosomal protein L35-like [K02918]
  121434948: 60S ribosomal protein L35a [K02917]
  121455444: 60S ribosomal protein L35a-like [K02917]
  121440897: 60S ribosomal protein L35a-like [K02917]
  121445734: 60S ribosomal protein L35a-like [K02917]
  121451916: 60S ribosomal protein L35a-like [K02917]
  121453624: 60S ribosomal protein L35a-like [K02917]
  121457694: 60S ribosomal protein L35a-like [K02917]
  Rpl35a (121461889): 60S ribosomal protein L35a [K02917]
  121463484: 60S ribosomal protein L35a-like [K02917]
  121464755: 60S ribosomal protein L35a-like [K02917]
  121465559: 60S ribosomal protein L35a-like [K02917]
  121466629: 60S ribosomal protein L35a-like [K02917]
  121463892: 60S ribosomal protein L36 [K02920]
  121458701: 60S ribosomal protein L36-like [K02920]
  Rpl36 (121459774): 60S ribosomal protein L36 [K02920]
  121466074: 60S ribosomal protein L36-like [K02920]
  121433030: 60S ribosomal protein L36 [K02920]
  121435518: 60S ribosomal protein L36-like [K02920]
  121442798: 60S ribosomal protein L36-like [K02920]
  121444729: 60S ribosomal protein L36-like [K02920]
  121455594: 60S ribosomal protein L36-like [K02920]
  121462872: 60S ribosomal protein L36-like [K02920]
  121455895: 60S ribosomal protein L37 [K02922]
  121456316: 60S ribosomal protein L37-like [K02922]
  121452393: 60S ribosomal protein L37-like [K02922]
  121458959: 60S ribosomal protein L37-like [K02922]
  121451461: 60S ribosomal protein L37-like [K02922]
  Rpl37 (121433062): 60S ribosomal protein L37 [K02922]
  121434299: 60S ribosomal protein L37-like [K02922]
  121442261: 60S ribosomal protein L37-like [K02922]
  121434475: 60S ribosomal protein L37-like [K02922]
  121440575: 60S ribosomal protein L37-like [K02922]
  121443980: 60S ribosomal protein L37-like [K02922]
  121448174: 60S ribosomal protein L37-like [K02922]
  121452465: 60S ribosomal protein L37-like [K02922]
  121456090: 60S ribosomal protein L37-like [K02922]
  121463020: 60S ribosomal protein L37-like [K02922]
  121463144: 60S ribosomal protein L37-like [K02922]
  121463489: 60S ribosomal protein L37-like [K02922]
  121455436: 60S ribosomal protein L37a-like [K02921]
  121462815: 60S ribosomal protein L37a-like [K02921]
  121453580: 60S ribosomal protein L37a-like [K02921]
  121453858: 60S ribosomal protein L37a-like [K02921]
  121453945: 60S ribosomal protein L37a-like [K02921]
  121432742: 60S ribosomal protein L37a-like isoform X1 [K02921]
  Rpl37a (121447236): 60S ribosomal protein L37a [K02921]
  121447517: 60S ribosomal protein L37a-like [K02921]
  121433860: 60S ribosomal protein L37a-like [K02921]
  121441904: 60S ribosomal protein L37a-like [K02921]
  121435843: 60S ribosomal protein L37a [K02921]
  121463675: 60S ribosomal protein L37a-like [K02921]
  121454651: 60S ribosomal protein L38-like [K02923]
  121460349: 60S ribosomal protein L38-like [K02923]
  Rpl38 (121436227): 60S ribosomal protein L38 [K02923]
  121448721: 60S ribosomal protein L38 [K02923]
  121463589: 60S ribosomal protein L39-like [K02924]
  121464059: 60S ribosomal protein L39-like [K02924]
  121458202: 60S ribosomal protein L39-like [K02924]
  121466241: 60S ribosomal protein L39-like [K02924]
  121466685: 60S ribosomal protein L39-like [K02924]
  121443976: 60S ribosomal protein L39 [K02924]
  121444724: 60S ribosomal protein L39-like [K02924]
  121447459: 60S ribosomal protein L39 [K02924]
  121441683: 60S ribosomal protein L39 [K02924]
  121448913: 60S ribosomal protein L39-like [K02924]
  121461891: ubiquitin-large subunit ribosomal protein L40e [K02927]
  Uba52 (121462490): ubiquitin-60S ribosomal protein L40 [K02927]
  121460476: 60S ribosomal protein L36a-like [K02929]
  121455034: 60S ribosomal protein L36a-like [K02929]
  121461520: 60S ribosomal protein L36a-like [K02929]
  121463100: 60S ribosomal protein L36a-like [K02929]
  121457075: 60S ribosomal protein L36a-like [K02929]
  121463923: 60S ribosomal protein L36a [K02929]
  121451909: 60S ribosomal protein L36a-like [K02929]
  121458210: 60S ribosomal protein L36a-like [K02929]
  Rpl36al (121452367): 60S ribosomal protein L36a-like [K02929]
  121459133: 60S ribosomal protein L36a-like [K02929]
  121465536: 60S ribosomal protein L36a-like [K02929]
  121436691: 60S ribosomal protein L36a-like [K02929]
  121437099: 60S ribosomal protein L36a-like [K02929]
  121444992: 60S ribosomal protein L36a-like [K02929]
  121437694: 60S ribosomal protein L36a-like [K02929]
  121446481: 60S ribosomal protein L36a-like [K02929]
  121433075: 60S ribosomal protein L36a-like [K02929]
  121433418: 60S ribosomal protein L36a-like [K02929]
  121447488: 60S ribosomal protein L36a-like [K02929]
  121433882: 60S ribosomal protein L36a-like [K02929]
  121440854: 60S ribosomal protein L36a [K02929]
  121434800: 60S ribosomal protein L36a-like [K02929]
  121442264: 60S ribosomal protein L36a [K02929]
  121449629: 60S ribosomal protein L36a [K02929]
  121443536: 60S ribosomal protein L36a-like [K02929]
  Rplp0 (121446024): 60S acidic ribosomal protein P0 [K02941]
  121434615: 60S acidic ribosomal protein P0 [K02941]
  121437814: 60S acidic ribosomal protein P1-like [K02942]
  121462106: 60S acidic ribosomal protein P1-like isoform X1 [K02942]
  121465170: 60S acidic ribosomal protein P1-like isoform X1 [K02942]
  Rplp1 (121466170): 60S acidic ribosomal protein P1 [K02942]
  121445079: 60S acidic ribosomal protein P1-like [K02942]
  121451164: 60S acidic ribosomal protein P1-like [K02942]
  121438060: 60S acidic ribosomal protein P1-like [K02942]
  121438419: 60S acidic ribosomal protein P1-like [K02942]
  121434443: 60S acidic ribosomal protein P1-like [K02942]
  121448903: 60S acidic ribosomal protein P1-like [K02942]
  121435387: 60S acidic ribosomal protein P1-like isoform X1 [K02942]
  121449937: 60S acidic ribosomal protein P1-like [K02942]
  121460637: 60S acidic ribosomal protein P2 [K02943]
  Rplp2 (121457866): 60S acidic ribosomal protein P2 [K02943]
  121452730: 60S acidic ribosomal protein P2-like [K02943]
  121459398: 60S acidic ribosomal protein P2-like [K02943]
  121436339: 60S acidic ribosomal protein P2-like [K02943]
  121436443: 60S acidic ribosomal protein P2-like [K02943]
  121435084: 60S acidic ribosomal protein P2 [K02943]
  121438466: immunoglobulin epsilon heavy chain-like [K06856]
  121455102: low affinity immunoglobulin gamma Fc region receptor III-like [K06472]
  121442024: low affinity immunoglobulin gamma Fc region receptor III-like [K06472]
  121453505: spleen tyrosine kinase [K05855; EC 2.7.10.2]
  121444492: spleen tyrosine kinase [K05855; EC 2.7.10.2]
  Pik3cb (121464321): phosphatidylinositol 4,5-bisphosphate 3-kinase catalytic subunit beta isoform isoform X1 [K00922; EC 2.7.1.153]
  Pik3ca (121453059): phosphatidylinositol 4,5-bisphosphate 3-kinase catalytic subunit alpha isoform [K00922; EC 2.7.1.153]
  121448116: phosphatidylinositol 4,5-bisphosphate 3-kinase catalytic subunit delta isoform isoform X1 [K00922; EC 2.7.1.153]
  121441780: phosphatidylinositol 4,5-bisphosphate 3-kinase catalytic subunit delta isoform-like [K00922; EC 2.7.1.153]
  Pik3r1 (121455952): phosphatidylinositol 3-kinase regulatory subunit alpha isoform X1 [K02649]
  Pik3r2 (121462841): phosphatidylinositol 3-kinase regulatory subunit beta [K02649]
  121448002: phosphatidylinositol 3-kinase regulatory subunit gamma isoform X1 [K02649]
  Plcg1 (121460138): 1-phosphatidylinositol 4,5-bisphosphate phosphodiesterase gamma-1 isoform X1 [K01116; EC 3.1.4.11]
  Plcg2 (121447066): 1-phosphatidylinositol 4,5-bisphosphate phosphodiesterase gamma-2 [K05859; EC 3.1.4.11]
  Prkca (121436286): protein kinase C alpha type [K02677; EC 2.7.11.13]
  Prkcb (121458065): protein kinase C beta type [K19662; EC 2.7.11.13]
  Prkcg (121449728): protein kinase C gamma type [K19663; EC 2.7.11.13]
  Mapk3 (121458143): mitogen-activated protein kinase 3 [K04371; EC 2.7.11.24]
  Mapk1 (121464725): mitogen-activated protein kinase 1 [K04371; EC 2.7.11.24]
  Mapk12 (121461212): mitogen-activated protein kinase 12 isoform X1 [K04441; EC 2.7.11.24]
  Mapk11 (121461365): mitogen-activated protein kinase 11 isoform X1 [K04441; EC 2.7.11.24]
  Mapk14 (121435212): mitogen-activated protein kinase 14 isoform X1 [K04441; EC 2.7.11.24]
  Mapk13 (121435574): mitogen-activated protein kinase 13 [K04441; EC 2.7.11.24]
  Tlr2 (121452676): toll-like receptor 2 [K10159]
  Tlr4 (121433864): toll-like receptor 4 [K10160]
  Myd88 (121464317): myeloid differentiation primary response protein MyD88 [K04729]
  121444439: toll-like receptor 7 [K05404]
  Tlr7 (121439389): LOW QUALITY PROTEIN: toll-like receptor 7 [K05404]
  121444430: toll-like receptor 8 [K10170]
  Tlr8 (121439517): toll-like receptor 8 [K10170]
  Irak4 (121441443): interleukin-1 receptor-associated kinase 4 [K04733; EC 2.7.11.1]
  121437200: interleukin-1 receptor-associated kinase 1 [K04730; EC 2.7.11.1]
  121440306: interleukin-1 receptor-associated kinase 1-like [K04730; EC 2.7.11.1]
  Traf6 (121465651): TNF receptor-associated factor 6 [K03175; EC 2.3.2.27]
  121440550: TNF receptor-associated factor 6 [K03175; EC 2.3.2.27]
  Map3k7 (121458412): mitogen-activated protein kinase kinase kinase 7 isoform X1 [K04427; EC 2.7.11.25]
  Tab2 (121466422): TGF-beta-activated kinase 1 and MAP3K7-binding protein 2 [K04404]
  Mapk8 (121455025): mitogen-activated protein kinase 8 isoform X1 [K04440; EC 2.7.11.24]
  Mapk9 (121456117): mitogen-activated protein kinase 9 isoform X1 [K04440; EC 2.7.11.24]
  Mapk10 (121440925): mitogen-activated protein kinase 10 isoform X1 [K04440; EC 2.7.11.24]
  Fos (121452580): proto-oncogene c-Fos [K04379]
  Jun (121448148): transcription factor AP-1 [K04448]
  Chuk (121454691): inhibitor of nuclear factor kappa-B kinase subunit alpha isoform X1 [K04467; EC 2.7.11.10]
  Ikbkb (121462326): inhibitor of nuclear factor kappa-B kinase subunit beta [K07209; EC 2.7.11.10]
  121437198: inhibitor of nuclear factor kappa-B kinase subunit gamma [K07210]
  121440264: inhibitor of nuclear factor kappa-B kinase subunit gamma [K07210]
  Nlrp3 (121456818): NACHT, LRR and PYD domains-containing protein 3 isoform X1 [K12800]
  Casp1 (121451709): caspase-1 [K01370; EC 3.4.22.36]
  Tlr3 (121433854): toll-like receptor 3 [K05401]
  Rigi (121458250): antiviral innate immune response receptor RIG-I [K12646; EC 5.6.2.6]
  121443608: ubiquitin-like protein ISG15 [K12159]
  121448909: ubiquitin-like protein ISG15 [K12159]
  Ifih1 (121433247): interferon-induced helicase C domain-containing protein 1 [K12647; EC 5.6.2.6]
  Mavs (121460460): mitochondrial antiviral-signaling protein isoform X1 [K12648]
  Traf3 (121434311): TNF receptor-associated factor 3 isoform X1 [K03174]
  Ikbke (121446542): inhibitor of nuclear factor kappa-B kinase subunit epsilon isoform X1 [K07211; EC 2.7.11.10]
  Tbk1 (121461912): serine/threonine-protein kinase TBK1 [K05410; EC 2.7.11.10]
  Irf3 (121451666): interferon regulatory factor 3 [K05411]
  Cgas (121466160): cyclic GMP-AMP synthase [K17834; EC 2.7.7.86]
  121453596: stimulator of interferon genes protein-like [K12654]
  121443011: stimulator of interferon genes protein-like [K12654]
  121448125: interferon alpha-12-like [K05414]
  121448126: interferon alpha-12-like [K05414]
  121448127: interferon alpha-1-like [K05414]
  121448197: interferon alpha-12-like [K05414]
  121448198: interferon alpha-12-like [K05414]
  121448492: interferon alpha-12-like [K05414]
  121448496: interferon alpha-12-like [K05414]
  121448498: interferon alpha-12-like [K05414]
  121448501: interferon alpha-12-like [K05414]
  121448502: interferon alpha-12-like [K05414]
  121448504: interferon alpha-12 [K05414]
  121448505: interferon alpha-12-like [K05414]
  121448506: interferon alpha-12-like [K05414]
  121448508: interferon alpha-12-like [K05414]
  121448509: interferon alpha-12-like [K05414]
  121448510: interferon alpha-12-like [K05414]
  121448511: interferon alpha-12-like [K05414]
  121448512: interferon alpha-12-like [K05414]
  121448518: interferon alpha-12-like [K05414]
  121448524: interferon alpha-12-like [K05414]
  121448832: interferon alpha-1-like [K05414]
  Ifnb1 (121447990): interferon beta [K05415]
  Ifnar1 (121461778): interferon alpha/beta receptor 1 [K05130]
  Ifnar2 (121461923): interferon alpha/beta receptor 2 [K05131]
  121458866: signal transducer and activator of transcription 1 [K11220]
  121442179: signal transducer and activator of transcription 1-like [K11220]
  Stat2 (121462696): signal transducer and activator of transcription 2 [K11221]
  Irf9 (121434950): interferon regulatory factor 9 isoform X1 [K04693]
  Adar (121450554): double-stranded RNA-specific adenosine deaminase isoform X1 [K12968; EC 3.5.4.37]
  121444679: 2'-5'-oligoadenylate synthase 1A-like [K14216; EC 2.7.7.84]
  Oas3 (121445981): 2'-5'-oligoadenylate synthase 3 isoform X1 [K14216; EC 2.7.7.84]
  Oas2 (121445982): 2'-5'-oligoadenylate synthase 2 isoform X1 [K14216; EC 2.7.7.84]
  121445994: 2'-5'-oligoadenylate synthase 1A-like [K14216; EC 2.7.7.84]
  Oas1 (121446177): LOW QUALITY PROTEIN: 2'-5'-oligoadenylate synthase 1 [K14216; EC 2.7.7.84]
  121446557: 2'-5'-oligoadenylate synthase 1A-like [K14216; EC 2.7.7.84]
  121461816: interferon-induced GTP-binding protein Mx1-like [K14754]
  Mx1 (121461821): interferon-induced GTP-binding protein Mx1 [K14754]
  121432938: interferon-induced, double-stranded RNA-activated protein kinase-like [K16195; EC 2.7.11.1]
  121433086: interferon-induced, double-stranded RNA-activated protein kinase-like isoform X1 [K16195; EC 2.7.11.1]
  C5ar1 (121449996): C5a anaphylatoxin chemotactic receptor 1 [K04010]
  C3ar1 (121466040): C3a anaphylatoxin chemotactic receptor [K04009]
  121459351: complement C3-like [K03990]
  121459724: complement C3 [K03990]
  Cfb (121435234): complement factor B [K01335; EC 3.4.21.47]
  Cfd (121459661): complement factor D isoform X1 [K01334; EC 3.4.21.46]
  121462708: complement C5-like [K03994]
  C6 (121433003): complement component C6 isoform X1 [K03995]
  C7 (121433089): complement component C7 [K03996]
  C8a (121448431): complement component C8 alpha chain [K03997]
  C8b (121448571): complement component C8 beta chain [K03998]
  C8g (121463033): complement component C8 gamma chain [K03999]
  C9 (121433090): complement component C9 [K04000]
  Selp (121454982): P-selectin [K06496]
  Vwf (121440884): von Willebrand factor [K03900]
  C1qa (121448439): complement C1q subcomponent subunit A [K03986]
  C1qb (121448477): complement C1q subcomponent subunit B [K03987]
  C1qc (121448427): complement C1q subcomponent subunit C [K03988]
  C1r (121440981): complement C1r subcomponent [K01330; EC 3.4.21.41]
  C1s (121443554): complement C1s subcomponent [K01331; EC 3.4.21.42]
  C2 (121435235): complement C2 [K01332; EC 3.4.21.43]
  121435219: complement C4 [K03989]
  121435220: complement C4-like [K03989]
  Mbl2 (121454591): mannose-binding protein C [K03991]
  121455280: mannose-binding protein A-like [K03991]
  Masp1 (121465105): mannan-binding lectin serine protease 1 isoform X1 [K03992; EC 3.4.21.-]
  121447947: mannan-binding lectin serine protease 2 isoform X1 [K03993; EC 3.4.21.104]
  121441736: mannan-binding lectin serine protease 2 isoform X1 [K03993; EC 3.4.21.104]
  F2 (121437664): prothrombin [K01313; EC 3.4.21.5]
  F13a1 (121434023): coagulation factor XIII A chain [K03917; EC 2.3.2.13]
  F13b (121446246): coagulation factor XIII B chain isoform X1 [K03906]
  Fga (121453035): fibrinogen alpha chain [K03903]
  Fgb (121452700): fibrinogen beta chain [K03904]
  Fgg (121452711): fibrinogen gamma chain isoform X1 [K03905]

## Compounds on the reference map, across all species
Hydrogen peroxide; RNA; Diacylglycerol; Fibrin; Nitric oxide; Superoxide; Angiotensin I; Angiotensin II; Angiotensin (1-7); Cyclic GMP-AMP

Name of this pathway: Coronavirus disease - COVID-19 - Microtus oregoni (creeping vole)
KEGG pathway morg05171

## Related pathways
  mRNA surveillance pathway; Endocytosis; Vascular smooth muscle contraction; Complement and coagulation cascades; Platelet activation; Neutrophil extracellular trap formation; Renin-angiotensin system; Toll-like receptor signaling pathway; NOD-like receptor signaling pathway; RIG-I-like receptor signaling pathway; Cytosolic DNA-sensing pathway; JAK-STAT signaling pathway; Natural killer cell mediated cytotoxicity; Fc gamma R-mediated phagocytosis; TNF signaling pathway; Leukocyte transendothelial migration
